Histidine metabolism in unclassified Clostridiales Family XIII. Incertae Sedis (metagenomic species pangenome msp_1053)
Subsystem of Gut microbiome atlas model msp_1053, a genome-scale metabolic model of unclassified Clostridiales Family XIII. Incertae Sedis (metagenomic species pangenome msp_1053). It holds 14 reactions.
The model file names no subsystems; reactions are grouped by the subsystem or pathway that their identifiers have in BiGG, VMH, KEGG or MetaCyc, so a group may be only a fragment of its pathway.

1. 1-(5-Phospho-D-ribosyl)-ATP:pyrophosphate phosphoribosyl-transferase, EC 2.4.2.17
   ATP + PRPP -> PPi + Phosphoribosyl-ATP  (cytosol)

2. Phosphoribosyl-ATP pyrophosphohydrolase, EC 3.6.1.31
   H2O + Phosphoribosyl-ATP -> PPi + Phosphoribosyl-AMP  (cytosol)

3. 1-(5-phospho-D-ribosyl)-AMP 1,6-hydrolase, EC 3.5.4.19
   H2O + Phosphoribosyl-AMP <-> phosphoribosylformiminoaicar-phosphate  (cytosol)

4. N-(5'-Phospho-D-ribosylformimino)-5-amino-1-, EC 5.3.1.16
   phosphoribosylformiminoaicar-phosphate <-> phosphoribulosylformimino-AICAR-phosphate  (cytosol)

5. Imidazole-glycerol-3-phosphate synthase, EC 2.4.2.-, 4.1.3.-, 4.3.2.10
   L-Glutamine + phosphoribulosylformimino-AICAR-phosphate -> L-Glutamate + H+ + D-erythro-imidazol-glycerol-phosphate + AICAR  (cytosol)

6. 5-Formiminotetrahydrofolate:L-glutamate N-formiminotransferase, EC 2.1.2.5
   L-Glutamate + 5-Formiminotetrahydrofolate <-> Tetrahydrofolate + N-Formimino-L-glutamate  (cytosol)

7. 5-Amino-2-oxopentanoate:2-oxoglutarate aminotransferase, EC 2.6.1.9
   2-Oxoglutarate + L-histidinol-phosphate <-> L-Glutamate + imidazole acetol-phosphate  (cytosol)

8. D-erythro-1-(Imidazol-4-yl)glycerol 3-phosphate hydro-lyase, EC 4.2.1.19
   D-erythro-imidazol-glycerol-phosphate -> H2O + imidazole acetol-phosphate  (cytosol)

9. L-Histidine ammonia-lyase, EC 4.3.1.3
   L-Histidine <-> NH3 + Urocanate  (cytosol)

10. 4-imidazolone-5-propanoate amidohydrolase, EC 3.5.2.7
   H2O + 4-Imidazolone-5-propanoate -> N-Formimino-L-glutamate  (cytosol)

11. 4,5-Dihydro-4-oxo-5-imidazolepropanoate hydro-lyase, EC 4.2.1.49
   4-Imidazolone-5-propanoate -> H2O + Urocanate  (cytosol)

12. L-Histidinol-phosphate phosphohydrolase, EC 3.1.3.15
   H2O + L-histidinol-phosphate -> Phosphate + H+ + L-Histidinol  (cytosol)

13. Imidazole acetaldehyde:NAD+ oxidoreductase, EC 1.2.1.3
   H2O + NAD + Imidazole acetaldehyde -> NADH + 2 H+ + 4-Imidazoleacetate  (cytosol)

14. N-Methylhistamine:oxygen oxidoreductase (deaminating), EC 1.4.3.4
   H2O + O2 + 3-Methylhistamine -> NH3 + H2O2 + Methylimidazoleacetaldehyde  (cytosol)